Glutathione metabolism in Verruconis gallopava

Class: Sulfur metabolism. Proteins placed by automatic annotation (unreviewed entries).

Member: gamma-glutamyltransferase (EC 2.3.2.2); glutathione gamma-glutamate hydrolase (EC 3.4.19.13). Genes: PV09_06857 (A0A0D2AR42)
  an N-terminal (5-L-glutamyl)-[peptide] + an alpha-amino acid = 5-L-glutamyl amino acid + an N-terminal L-alpha-aminoacyl-[peptide] [RHEA:23904]
  glutathione + H2O = L-cysteinylglycine + L-glutamate [RHEA:28807]
  an S-substituted glutathione + H2O = an S-substituted L-cysteinylglycine + L-glutamate [RHEA:59468]
